Organism: Metallosphaera sedula DSM 5348. Proteins placed by automatic annotation (unreviewed entries).

Sub-pathway: CoA from (R)-pantothenate
Step 3 of 5: phosphopantothenoylcysteine decarboxylase (EC 4.1.1.36); phosphopantothenate--cysteine ligase (CTP) (EC 6.3.2.5). Genes: coaBC (Msed_0144, A4YD19)
  N-[(R)-4-phosphopantothenoyl]-L-cysteine + H(+) = (R)-4'-phosphopantetheine + CO2 [RHEA:16793]
  (R)-4'-phosphopantothenate + L-cysteine + CTP = N-[(R)-4-phosphopantothenoyl]-L-cysteine + CMP + diphosphate + H(+) [RHEA:19397]

Not placed at a step:
Member: 4-phosphopantoate--beta-alanine ligase (EC 6.3.2.36). Genes: Msed_0614 (A4YED7)
  (R)-4-phosphopantoate + beta-alanine + ATP = (R)-4'-phosphopantothenate + AMP + diphosphate + H(+) [RHEA:27930]
Member: pantoate kinase (EC 2.7.1.169). Genes: Msed_0613 (A4YED6)
  (R)-pantoate + ATP = (R)-4-phosphopantoate + ADP + H(+) [RHEA:28246]

Pathway: coenzyme A biosynthesis (cofactor biosynthesis) in Metallosphaera sedula DSM 5348.
